N(7)-methylguanine-tRNA biosynthesis in Noviherbaspirillum galbum

Class: tRNA modification. Proteins placed by automatic annotation (unreviewed entries).

Member: tRNA (guanine(46)-N(7))-methyltransferase (EC 2.1.1.33). Genes: trmB (G3574_06605, A0A6B3SQQ9)
  guanosine(46) in tRNA + S-adenosyl-L-methionine = N(7)-methylguanosine(46) in tRNA + S-adenosyl-L-homocysteine [RHEA:42708]
